Streptomycin biosynthesis - Marinobacterium iners
KEGG pathway mgeo00521
Organism: Marinobacterium iners (Prokaryotes > Bacteria > other Gammaproteobacteria > Marinobacterium)
Genes are placed on KEGG's reference pathway by orthology. The organism may not use every step.
Class: Metabolism > Biosynthesis of other secondary metabolites

## dTDP-L-Rha biosynthesis, Glc-1P => dTDP-L-Rha (module M00793, partly present)
1) D-Glucose 1-phosphate => dTDP-glucose. dTTP + D-Glucose 1-phosphate <=> Diphosphate + dTDP-glucose (R02328, EC 2.7.7.24). Catalysed by glucose-1-phosphate thymidylyltransferase: rfbA (CFI10_15820).
2) dTDP-glucose => dTDP-4-oxo-6-deoxy-D-glucose. dTDP-glucose <=> dTDP-4-oxo-6-deoxy-D-glucose + H2O (R06513, EC 4.2.1.46). Catalysed by dTDP-glucose 4,6-dehydratase: rfbB (CFI10_15825).
3) dTDP-4-oxo-6-deoxy-D-glucose => dTDP-4-dehydro-beta-L-rhamnose. Reaction R06514. No gene is listed for this step.
4) dTDP-4-dehydro-beta-L-rhamnose => dTDP-L-rhamnose. dTDP-L-rhamnose + NADP+ <=> dTDP-4-dehydro-beta-L-rhamnose + NADPH + H+ (R02777, EC 1.1.1.133). Catalysed by dTDP-4-dehydrorhamnose reductase: rfbD (CFI10_01370).

## Further reactions
- D-Glucose 1-phosphate <=> D-Glucose 6-phosphate (R08639, EC 5.4.2.2). Catalysed by phosphomannomutase / phosphoglucomutase: CFI10_18600.
- 1D-myo-Inositol 3-phosphate => myo-Inositol. 1D-myo-Inositol 3-phosphate + H2O <=> myo-Inositol + Orthophosphate (R01187, EC 3.1.3.25). Catalysed by myo-inositol-1(or 4)-monophosphatase: CFI10_14250.
